Organism: Chryseobacterium takakiae. Proteins placed by automatic annotation (unreviewed entries).

Sub-pathway: UMP from uridine
Step 1 of 1: uridine/cytidine kinase (EC 2.7.1.48). Genes: SAMN05444408_1014 (A0A1M4SR76)
  cytidine + ATP = CMP + ADP + H(+) [RHEA:24674]
  uridine + ATP = UMP + ADP + H(+) [RHEA:16825]

Pathway: UMP biosynthesis via salvage pathway (pyrimidine metabolism) in Chryseobacterium takakiae.
